Chorismate biosynthesis in Polycladomyces abyssicola

Class: Metabolic intermediate biosynthesis. Proteins placed by automatic annotation (unreviewed entries).

Sub-pathway: chorismate from D-erythrose 4-phosphate and phosphoenolpyruvate
Step 2 of 7: 3-dehydroquinate synthase (EC 4.2.3.4). Genes: aroB (JIR001_15760, A0A8D5UFK5)
  7-phospho-2-dehydro-3-deoxy-D-arabino-heptonate = 3-dehydroquinate + phosphate [RHEA:21968]
Step 3 of 7: 3-dehydroquinate dehydratase (EC 4.2.1.10). Genes: aroQ (JIR001_13030, A0A8D5UGH9)
  3-dehydroquinate = 3-dehydroshikimate + H2O [RHEA:21096]
Step 4 of 7: shikimate dehydrogenase (NADP(+)) (EC 1.1.1.25); quinate/shikimate dehydrogenase [NAD(P)(+)] (EC 1.1.1.282); quinate/shikimate dehydrogenase (NAD(+)) (EC 1.1.1.24). Genes: aroE (JIR001_22560, A0A8D5ZPL6)
  shikimate + NADP(+) = 3-dehydroshikimate + NADPH + H(+) [RHEA:17737]
  L-quinate + NAD(+) = 3-dehydroquinate + NADH + H(+) [RHEA:22364]
  shikimate + NAD(+) = 3-dehydroshikimate + NADH + H(+) [RHEA:17741]
Step 5 of 7: shikimate kinase (EC 2.7.1.71). Genes: aroK (JIR001_02500, A0A8D5UE90)
  shikimate + ATP = 3-phosphoshikimate + ADP + H(+) [RHEA:13121]
Step 6 of 7: 3-phosphoshikimate 1-carboxyvinyltransferase (EC 2.5.1.19). Genes: aroA_1 (JIR001_15850, A0A8D5UH10)
  3-phosphoshikimate + phosphoenolpyruvate = 5-O-(1-carboxyvinyl)-3-phosphoshikimate + phosphate [RHEA:21256]
Step 7 of 7: chorismate synthase (EC 4.2.3.5). Genes: aroC1 (JIR001_15750, A0A8D5UEF4)
  5-O-(1-carboxyvinyl)-3-phosphoshikimate = chorismate + phosphate [RHEA:21020]
